Sucrose metabolism in Anaerobacillus alkalidiazotrophicus

Class: Glycan biosynthesis. Proteins placed by automatic annotation (unreviewed entries).

Other members. Genes: BKP45_10745 (A0A1S2M4X4), BKP45_03865 (A0A1S2MAT4), BKP45_07150 (A0A1S2MFD8), BKP45_00350 (A0A1S2MFH5)
